(R)-pantothenate biosynthesis in Trabulsiella guamensis ATCC 49490

Class: Cofactor biosynthesis. Proteins placed by automatic annotation (unreviewed entries).

Sub-pathway: (R)-pantoate from 3-methyl-2-oxobutanoate
Step 1 of 2: 3-methyl-2-oxobutanoate hydroxymethyltransferase (EC 2.1.2.11). Genes: panB (GTGU_01601, A0A085ABP6)
  (6R)-5,10-methylene-5,6,7,8-tetrahydrofolate + 3-methyl-2-oxobutanoate + H2O = 2-dehydropantoate + (6S)-5,6,7,8-tetrahydrofolate [RHEA:11824]
Step 2 of 2: 2-dehydropantoate 2-reductase (EC 1.1.1.169). Genes: panE (GTGU_01344, A0A085AEK9), GTGU_00026 (A0A085ASS0)
  (R)-pantoate + NADP(+) = 2-dehydropantoate + NADPH + H(+) [RHEA:16233]

Sub-pathway: beta-alanine from L-aspartate
Step 1 of 1: aspartate 1-decarboxylase (EC 4.1.1.11). Genes: panD (GTGU_01603, A0A085ABP8)
  L-aspartate + H(+) = beta-alanine + CO2 [RHEA:19497]

Sub-pathway: (R)-pantothenate from (R)-pantoate and beta-alanine
Step 1 of 1: pantoate--beta-alanine ligase (AMP-forming) (EC 6.3.2.1). Genes: panC (GTGU_01602, A0A085ABP7)
  (R)-pantoate + beta-alanine + ATP = (R)-pantothenate + AMP + diphosphate + H(+) [RHEA:10912]
